KBase model GCF_000754265.1: Terpenoid backbone biosynthesis
Organism: Candidatus Palibaumannia cicadellinicola
12 reactions and 7 genes.
The model file names no subsystems; reactions are grouped by the subsystem or pathway that their identifiers have in BiGG, VMH, KEGG or MetaCyc, so a group may be only a fragment of its pathway.

1. dimethyallyl diphosphate:NADP+ oxidoreductase (rxn04996_c0), EC 1.17.1.2
   NADPH + H+ + 1-Hydroxy-2-methyl-2-butenyl 4-diphosphate => H2O + NADP + DMAPP  (cytosol)
   Genes: IM45_RS03090

2. Dimethylallyl-diphosphate:isopentenyl-diphosphate (rxn01213_c0), EC 2.5.1.1
   Isopentenyldiphosphate + DMAPP => PPi + H+ + Geranyldiphosphate  (cytosol)
   Genes: IM45_RS03550 and IM45_RS01565

3. Geranyl-diphosphate:isopentenyl-diphosphate geranyltrans-transferase (rxn01466_c0), EC 2.5.1.10
   Isopentenyldiphosphate + Geranyldiphosphate => PPi + H+ + Farnesyldiphosphate  (cytosol)
   Genes: IM45_RS03550 and IM45_RS01565

4. trans,trans-Farnesyl-diphosphate:isopentenyl-diphosphate farnesyltranstransferase (rxn01486_c0), EC 2.5.1.29
   Isopentenyldiphosphate + Farnesyldiphosphate => PPi + H+ + Geranylgeranyl diphosphate  (cytosol)
   Genes: IM45_RS03550

5. Undecaprenyl diphosphate synthase (rxn09345_c0), EC 2.5.1.31
   8 Isopentenyldiphosphate + Farnesyldiphosphate => 8 PPi + 8 H+ + Bactoprenyl diphosphate  (cytosol)

6. 1-Deoxy-D-xylulose-5-phosphate isomeroreductase (rxn03958_c0), EC 1.1.1.267
   NADP + 2-C-methyl-D-erythritol4-phosphate <=> NADPH + H+ + 1-deoxy-D-xylulose5-phosphate  (cytosol)
   Genes: IM45_RS02945

7. 1-hydroxy-2-methyl-2-(E)-butenyl 4-diphosphate reductase (dmpp) (rxn08352_c0), EC 1.17.1.2
   NADH + H+ + 1-Hydroxy-2-methyl-2-butenyl 4-diphosphate => H2O + NAD + DMAPP  (cytosol)
   Genes: IM45_RS03090

8. isopentenyl-diphosphate:NAD+ oxidoreductase (rxn08756_c0), EC 1.17.1.2
   NADH + H+ + 1-Hydroxy-2-methyl-2-butenyl 4-diphosphate => H2O + NAD + Isopentenyldiphosphate  (cytosol)
   Genes: IM45_RS03090

9. CTP: 2-C-Methyl-D-erythritol 4-phosphate cytidylyltransferase (rxn03907_c0), EC 2.7.7.60
   CTP + 2-C-methyl-D-erythritol4-phosphate <=> PPi + 4--cytidine5-diphospho-2-C-methyl-D-erythritol  (cytosol)
   Genes: IM45_RS01215

10. ATP:4-(Cytidine 5'-diphospho)-2-C-methyl-D-erythritol 2-phosphotransferase (rxn03908_c0), EC 2.7.1.148
   ATP + 4--cytidine5-diphospho-2-C-methyl-D-erythritol <=> ADP + H+ + 2-phospho-4--cytidine5-diphospho-2-C-methyl-D-erythritol  (cytosol)
   Genes: IM45_RS01665

11. 2-Phospho-4-(cytidine 5'-diphospho)-2-C-methyl-D-erythritol CMP-lyase (cyclizing) (rxn03910_c0), EC 4.6.1.12
   2-phospho-4--cytidine5-diphospho-2-C-methyl-D-erythritol <=> CMP + 2-C-methyl-D-erythritol2-4-cyclodiphosphate  (cytosol)
   Genes: IM45_RS01210

12. isopentenyl-diphosphate:NAD(P)+ oxidoreductase (rxn04113_c0), EC 1.17.1.2
   NADPH + H+ + 1-Hydroxy-2-methyl-2-butenyl 4-diphosphate => H2O + NADP + Isopentenyldiphosphate  (cytosol)
   Genes: IM45_RS03090